Protein processing in endoplasmic reticulum - Streptomyces atratus
KEGG pathway sata04141
Organism: Streptomyces atratus (Prokaryotes > Bacteria > Actinomycetota > Streptomyces)
Derived from the reference map by orthology, which does not show that the pathway is active here.
Only part of this genome's gene assignments is listed here.
Class: Genetic Information Processing > Folding, sorting and degradation

Genes
* C5746_17715: hypothetical protein [K01230; EC 3.2.1.113]
* C5746_09275: molecular chaperone HtpG [K04079]
